Organism: Pollutimonas bauzanensis. Proteins placed by automatic annotation (unreviewed entries).

Sub-pathway: 7,8-diaminononanoate from 8-amino-7-oxononanoate (SAM route)
Step 1 of 1: adenosylmethionine--8-amino-7-oxononanoate transaminase (EC 2.6.1.62). Genes: bioA (SAMN04488135_101337, A0A1M5MVL2)
  (8S)-8-amino-7-oxononanoate + S-adenosyl-L-methionine = S-adenosyl-4-methylsulfanyl-2-oxobutanoate + (7R,8S)-7,8-diammoniononanoate [RHEA:16861]

Sub-pathway: biotin from 7,8-diaminononanoate
Step 1 of 2: dethiobiotin synthase (EC 6.3.3.3). Genes: bioD (SAMN04488135_101336, A0A1M5MWK1)
  (7R,8S)-7,8-diammoniononanoate + CO2 + ATP = (4R,5S)-dethiobiotin + ADP + phosphate + 3 H(+) [RHEA:15805]
Step 2 of 2: biotin synthase (EC 2.8.1.6). Genes: bioB (SAMN04488135_12346, A0A1M6AWU3)
  (4R,5S)-dethiobiotin + (sulfur carrier)-SH + 2 reduced [2Fe-2S]-[ferredoxin] + 2 S-adenosyl-L-methionine = (sulfur carrier)-H + biotin + 2 5'-deoxyadenosine + 2 L-methionine + 2 oxidized [2Fe-2S]-[ferredoxin] [RHEA:22060]

Not placed at a step:
Member: malonyl-[acyl-carrier protein] O-methyltransferase (EC 2.1.1.197). Genes: bioC (SAMN04488135_11816, A0A1M5ZSC6)
  malonyl-[ACP] + S-adenosyl-L-methionine = malonyl-[ACP] methyl ester + S-adenosyl-L-homocysteine [RHEA:17105]
Member: 8-amino-7-oxononanoate synthase (EC 2.3.1.47). Genes: bioF (SAMN04488135_101338, A0A1M5MW82)
  6-carboxyhexanoyl-[ACP] + L-alanine + H(+) = (8S)-8-amino-7-oxononanoate + holo-[ACP] + CO2 [RHEA:42288]

Pathway: biotin biosynthesis (cofactor biosynthesis) in Pollutimonas bauzanensis.
